Tetrahydrofolate biosynthesis in Ruegeria marina

Class: Cofactor biosynthesis. Proteins placed by automatic annotation (unreviewed entries).

Sub-pathway: 7,8-dihydrofolate from 2-amino-4-hydroxy-6-hydroxymethyl-7,8-dihydropteridine diphosphate and 4-aminobenzoate
Step 1 of 2: dihydropteroate synthase (EC 2.5.1.15). Genes: SAMN04488239_11214 (A0A1G6YUL1)
  (7,8-dihydropterin-6-yl)methyl diphosphate + 4-aminobenzoate = 7,8-dihydropteroate + diphosphate [RHEA:19949]
Step 2 of 2: tetrahydrofolate synthase (EC 6.3.2.17); dihydrofolate synthase (EC 6.3.2.12). Genes: SAMN04488239_11373 (A0A1G6ZRE3)
  (6S)-5,6,7,8-tetrahydrofolyl-(gamma-L-Glu)(n) + L-glutamate + ATP = (6S)-5,6,7,8-tetrahydrofolyl-(gamma-L-Glu)(n+1) + ADP + phosphate + H(+) [RHEA:10580]
  7,8-dihydropteroate + L-glutamate + ATP = 7,8-dihydrofolate + ADP + phosphate + H(+) [RHEA:23584]
  (6R)-5,10-methylenetetrahydrofolyl-(gamma-L-Glu)(n) + L-glutamate + ATP = (6R)-5,10-methylenetetrahydrofolyl-(gamma-L-Glu)(n+1) + ADP + phosphate + H(+) [RHEA:51912]
  10-formyltetrahydrofolyl-(gamma-L-Glu)(n) + L-glutamate + ATP = 10-formyltetrahydrofolyl-(gamma-L-Glu)(n+1) + ADP + phosphate + H(+) [RHEA:51904]

Not placed at a step:
Other members. Genes: SAMN04488239_116100 (A0A1G7BJN2)
